# Cell cycle organisation > mitosis and meiosis > metaphase to anaphase transition > Anaphase-Promoting Complex/Cyclosome (APC/C)-dependent ubiquitination > APC/C E3 ubiquitin protein ligase complex > platform subcomplex > component APC1

Organism: Utricularia gibba
Source: MapMan bin assignment (PLAZA 5.0)

Genes assigned to this bin (1):
- unitig_60.g25675

Identifier: 13.3.3.1.1.1.1
Parent bin: Cell cycle organisation > mitosis and meiosis > metaphase to anaphase transition > Anaphase-Promoting Complex/Cyclosome (APC/C)-dependent ubiquitination > APC/C E3 ubiquitin protein ligase complex > platform subcomplex
